Sphingolipid metabolism - Lucilia sericata (common green bottle fly)
KEGG pathway lsq00600
Organism: Lucilia sericata (common green bottle fly) (Eukaryotes > Animals > Insects > Diptera)
Derived from the reference map by orthology, which does not show that the pathway is active here.
Class: Metabolism > Lipid metabolism

[Sphingosine biosynthesis (module M00099, complete in this genome)]
1. Palmitoyl-CoA => 3-Dehydrosphinganine. Palmitoyl-CoA + L-Serine <=> 3-Dehydrosphinganine + CoA + CO2 (R01281, EC 2.3.1.50). Catalysed by serine palmitoyltransferase: Spt-I (119600113), 119605278, 119611965.
2. 3-Dehydrosphinganine => Sphinganine. Sphinganine + NADP+ <=> 3-Dehydrosphinganine + NADPH + H+ (R02978, EC 1.1.1.102). Catalysed by 3-dehydrosphinganine reductase: Kdsr (119610013).
3. Sphinganine => Dihydroceramide. Acyl-CoA + Sphinganine <=> CoA + Dihydroceramide (R06517, EC 2.3.1.291). Catalysed by sphingoid base N-palmitoyltransferase: 119600467.
4. Dihydroceramide => N-Acylsphingosine. Dihydroceramide + 2 Ferrocytochrome b5 + Oxygen + 2 H+ <=> N-Acylsphingosine + 2 Ferricytochrome b5 + 2 H2O (R06519, EC 1.14.19.17). Catalysed by sphingolipid 4-desaturase/C4-monooxygenase: ifc (119607018).
5. N-Acylsphingosine => Sphingosine. N-Acylsphingosine + H2O <=> Fatty acid + Sphingosine (R01494, EC 3.5.1.23). Catalysed by alkaline ceramidase: bwa (119600136); neutral ceramidase: CDase (119613165).

[Sphingosine degradation (module M00100, complete in this genome)]
1. Sphingosine => Sphingosine 1-phosphate. Sphingosine + ATP <=> Sphingosine 1-phosphate + ADP (R01926, EC 2.7.1.91). Catalysed by sphingosine kinase: Sk2 (119602789), 119608385, 119614490.
2. Sphingosine 1-phosphate => Ethanolamine phosphate. Sphingosine 1-phosphate <=> Ethanolamine phosphate + Hexadecenal (R06516, EC 4.1.2.27). Catalysed by sphinganine-1-phosphate aldolase: Sply (119604481).

[Further reactions]
- N-Acylsphingosine => Glucosylceramide. UDP-glucose + N-Acylsphingosine <=> UDP + Glucosylceramide (R01497, EC 2.4.1.80). Catalysed by ceramide glucosyltransferase: GlcT (119608141).
- Dihydroceramide => Sphinganine. Dihydroceramide + H2O <=> Fatty acid + Sphinganine (R06518, EC 3.5.1.23). Catalysed by neutral ceramidase: CDase.
- Sphinganine => Sphinganine 1-phosphate. ATP + Sphinganine <=> ADP + Sphinganine 1-phosphate (R02976, EC 2.7.1.91). Catalysed by sphingosine kinase: Sk2, 119608385, 119614490.
- Sphinganine 1-phosphate => Ethanolamine phosphate. Sphinganine 1-phosphate <=> Ethanolamine phosphate + Hexadecanal (R02464, EC 4.1.2.27). Catalysed by sphinganine-1-phosphate aldolase: Sply.
- Sphinganine 1-phosphate => Sphinganine. Sphinganine 1-phosphate + H2O <=> Sphinganine + Orthophosphate (R06520, EC 3.1.3.4). Catalysed by phospholipid phosphatase: 119602016, 119603047, 119609994, 119609995, 119609996, 119609997, 119614293, 119614440.
- Phytoceramide => Phytosphingosine. Phytoceramide + H2O <=> Fatty acid + Phytosphingosine (R06528, EC 3.5.1.23). Catalysed by neutral ceramidase: CDase.
- N-Acylsphingosine => Ceramide 1-phosphate. ATP + N-Acylsphingosine <=> ADP + Ceramide 1-phosphate (R01495, EC 2.7.1.138). Catalysed by ceramide kinase: 119605372.
- Ceramide 1-phosphate => N-Acylsphingosine. Ceramide 1-phosphate + H2O <=> N-Acylsphingosine + Orthophosphate (R06522, EC 3.1.3.4). Catalysed by phospholipid phosphatase: 119602016, 119603047, 119609994, 119609995, 119609996, 119609997, 119614293, 119614440.
- Sphingomyelin => N-Acylsphingosine. Sphingomyelin + H2O <=> N-Acylsphingosine + Choline phosphate (R02541, EC 3.1.4.12). Catalysed by sphingomyelin phosphodiesterase: 119607997; sphingomyelin phosphodiesterase 2: nSMase (119605589); sphingomyelin phosphodiesterase 4: 119607252.
- N-Acylsphingosine => Ceramide phosphoethanolamine. Phosphatidylethanolamine + N-Acylsphingosine <=> Ceramide phosphoethanolamine + 1,2-Diacyl-sn-glycerol (R13541, EC 2.7.8.48). Catalysed by ceramide phosphoethanolamine synthase / phosphatidylethanolamine phospholipase C: SMSr (119600754).
- Sphingosine => N-Acylsphingosine. Acyl-CoA + Sphingosine <=> CoA + N-Acylsphingosine (R01496, EC 2.3.1.291). Catalysed by sphingoid base N-palmitoyltransferase: 119600467.
- Glucosylceramide => N-Acylsphingosine. Glucosylceramide + H2O <=> D-Glucose + N-Acylsphingosine (R01498, EC 3.2.1.45). Catalysed by glucosylceramidase: 119614735, 119614738; non-lysosomal glucosylceramidase: 119614704.
- Lactosylceramide => Glucosylceramide. Lactosylceramide + H2O <=> Glucosylceramide + D-Galactose (R03355, EC 3.2.1.23). Catalysed by beta-galactosidase: 119605023, 119608040, 119614698, 119614700.
- Gangliotriaosylceramide-II3 sulfate => Lactosylceramide sulfate. Gangliotriaosylceramide-II3 sulfate + H2O <=> Lactosylceramide sulfate + N-Acetyl-D-galactosamine (R12963, EC 3.2.1.52). Catalysed by hexosaminidase: Hexo2 (119599946), Hexo1 (119603702), 119607571.
- Sphingosine 1-phosphate => Sphingosine. Sphingosine 1-phosphate + H2O <=> Sphingosine + Orthophosphate (R06521, EC 3.1.3.4). Catalysed by phospholipid phosphatase: 119602016, 119603047, 119609994, 119609995, 119609996, 119609997, 119614293, 119614440.
- Globoside => alpha-D-Galactosyl-(1->4)-beta-D-galactosyl-(1->4)-beta-D-glucosyl-(1<->1)-ceramide. alpha-D-Galactosyl-(1->4)-beta-D-galactosyl-(1->4)-beta-D-glucosyl-(1<->1)-ceramide + N-Acetyl-D-galactosamine <=> Globoside + H2O (R04184, EC 3.2.1.52). Catalysed by hexosaminidase: Hexo2, Hexo1, 119607571.
- D-Galactosyl-N-acetyl-D-galactosaminyl-(N-acetylneuraminyl)-D-galactosyl-D-glucosylceramide => N-Acetyl-D-galactosaminyl-(N-acetylneuraminyl)-D-galactosyl-D-glucosylceramide. D-Galactosyl-N-acetyl-D-galactosaminyl-(N-acetylneuraminyl)-D-galactosyl-D-glucosylceramide + H2O <=> N-Acetyl-D-galactosaminyl-(N-acetylneuraminyl)-D-galactosyl-D-glucosylceramide + D-Galactose (R04633, EC 3.2.1.23). Catalysed by beta-galactosidase: 119605023, 119608040, 119614698, 119614700.
- N-Acetyl-D-galactosaminyl-(N-acetylneuraminyl)-D-galactosyl-D-glucosylceramide => GM3. N-Acetyl-D-galactosaminyl-(N-acetylneuraminyl)-D-galactosyl-D-glucosylceramide + H2O <=> GM3 + N-Acetyl-D-galactosamine (R04586, EC 3.2.1.52). Catalysed by hexosaminidase: Hexo2, Hexo1, 119607571.
- GA1 => GA2. GA1 + H2O <=> GA2 + D-Galactose (R05112, EC 3.2.1.23). Catalysed by beta-galactosidase: 119605023, 119608040, 119614698, 119614700.
- GA2 => Lactosylceramide. GA2 + H2O <=> Lactosylceramide + N-Acetyl-D-galactosamine (R03492, EC 3.2.1.52). Catalysed by hexosaminidase: Hexo2, Hexo1, 119607571.
- D-Glucosylsphingosine => Sphingosine. D-Glucosylsphingosine + H2O <=> D-Glucose + Sphingosine (R13178, EC 3.2.1.45). Catalysed by glucosylceramidase: 119614735, 119614738; non-lysosomal glucosylceramidase: 119614704.

[Other genes on the map]
- Sap-r (119607212): uncharacterized protein LOC119607212 [K12382]

[Modules complete in this genome]
- Sphingosine biosynthesis (M00099)
- Sphingosine degradation (M00100)
- Ceramide biosynthesis (M00094)
